L-methionine biosynthesis via salvage pathway in Guptibacillus hwajinpoensis

Class: Amino-acid biosynthesis. Proteins placed by automatic annotation (unreviewed entries).

Sub-pathway: S-methyl-5-thio-alpha-D-ribose 1-phosphate from S-methyl-5'-thioadenosine (hydrolase route)
Step 1 of 2: adenosylhomocysteine nucleosidase (EC 3.2.2.9); methylthioadenosine nucleosidase (EC 3.2.2.16). Genes: mtnN (AB986_17205, A0A0J6CZZ0)
  S-methyl-5'-thioadenosine + H2O = 5-(methylsulfanyl)-D-ribose + adenine [RHEA:13617]
  S-adenosyl-L-homocysteine + H2O = S-(5-deoxy-D-ribos-5-yl)-L-homocysteine + adenine [RHEA:17805]
  5'-deoxyadenosine + H2O = 5-deoxy-D-ribose + adenine [RHEA:29859]
